A KEGG organism pathway
Organism: Sporomusa acidovorans (Prokaryotes > Bacteria > other Bacillota > Sporomusa)
Genes are placed on KEGG's reference pathway by orthology. The organism may not use every step.
Only part of this genome's gene assignments is listed here.

[Reactions]
L-Glutamate => L-Glutamyl 5-phosphate. ATP + L-Glutamate <=> ADP + L-Glutamyl 5-phosphate (R00239, EC 2.7.2.11). Catalysed by glutamate 5-kinase: proB (SPACI_019920).
L-Glutamyl 5-phosphate => L-Glutamate 5-semialdehyde. L-Glutamate 5-semialdehyde + Orthophosphate + NADP+ <=> L-Glutamyl 5-phosphate + NADPH + H+ (R03313, EC 1.2.1.41). Catalysed by glutamate-5-semialdehyde dehydrogenase: proA (SPACI_019930).

This pathway is Carbapenem biosynthesis - Sporomusa acidovorans.
KEGG pathway sacv00332
Class: Metabolism > Biosynthesis of other secondary metabolites
